Organism: Treponema vincentii F0403. Proteins placed by automatic annotation (unreviewed entries).

Sub-pathway: L-asparagine from L-aspartate (ammonia route)
Step 1 of 1: aspartate--ammonia ligase (EC 6.3.1.1). Genes: asnA (HMPREF1222_02277, S3L999)
  L-aspartate + NH4(+) + ATP = L-asparagine + AMP + diphosphate + H(+) [RHEA:11372]

Pathway: L-asparagine biosynthesis (amino-acid biosynthesis) in Treponema vincentii F0403.
